Organism: Manihot esculenta
Source: MapMan bin assignment (MapMan store resource 540)

Genes assigned to this bin (4):
- LOC110620288 (40S ribosomal protein S17-4)
- LOC110622249 (40S ribosomal protein S17-3)
- LOC110623867 (40S ribosomal protein S17-3)
- LOC110623944 (40S ribosomal protein S17-3)

MapMan bin: Protein biosynthesis > ribosome biogenesis > small ribosomal subunit (SSU) > SSU proteome > component eS17
Identifier: 17.1.3.1.22
Parent bin: Protein biosynthesis > ribosome biogenesis > small ribosomal subunit (SSU) > SSU proteome
